A KEGG organism pathway
Organism: Paracoccus sp. Arc7-R13 (Prokaryotes > Bacteria > Alphaproteobacteria > Paracoccus)
Genes are placed on KEGG's reference pathway by orthology. The organism may not use every step.

[Reaction sequence 1]
1. D-Glucose 1-phosphate => ADP-glucose. ATP + D-Glucose 1-phosphate <=> Diphosphate + ADP-glucose (R00948, EC 2.7.7.27). Catalysed by glucose-1-phosphate adenylyltransferase: glgC (EOJ32_03025), EOJ32_16165.
2. ADP-glucose => Amylose. ADP-glucose + Amylose <=> ADP + Amylose (R02421, EC 2.4.1.21). Catalysed by starch synthase: glgA (EOJ32_03030).
3. Amylose <=> Starch (R02110, EC 2.4.1.18). Catalysed by 1,4-alpha-glucan branching enzyme: glgB (EOJ32_03020), glgB (EOJ32_17920).
4. Starch => Maltodextrin. Starch + n H2O <=> (n+1) Maltodextrin (R11261, EC 3.2.1.68). Catalysed by isoamylase: glgX (EOJ32_03035), glgX (EOJ32_16170).
5. Maltodextrin <=> 1-alpha-D-[(1->4)-alpha-D-Glucosyl](n-1)-alpha-D-glucopyranoside (R01824, EC 5.4.99.15). Catalysed by (1->4)-alpha-D-glucan 1-alpha-D-glucosylmutase: treY (EOJ32_16160).
6. 1-alpha-D-[(1->4)-alpha-D-Glucosyl](n-1)-alpha-D-glucopyranoside => alpha,alpha-Trehalose. 1-alpha-D-[(1->4)-alpha-D-Glucosyl](n-1)-alpha-D-glucopyranoside + H2O <=> alpha,alpha-Trehalose + Maltodextrin (R11256, EC 3.2.1.141). Catalysed by maltooligosyltrehalose trehalohydrolase: treZ (EOJ32_16155).

[Further reactions]
* D-Glucose 1-phosphate => UDP-glucose. UTP + D-Glucose 1-phosphate <=> Diphosphate + UDP-glucose (R00289, EC 2.7.7.9). Catalysed by UTP--glucose-1-phosphate uridylyltransferase: EOJ32_01510.
* Starch => D-Glucose 1-phosphate. Starch + Orthophosphate <=> Amylose + D-Glucose 1-phosphate (R02111, EC 2.4.1.1). Catalysed by glycogen phosphorylase: EOJ32_03045; 4-alpha-glucanotransferase: malQ (EOJ32_17925).
* D-Glucose => D-Glucose 6-phosphate. ATP + D-Glucose <=> ADP + D-Glucose 6-phosphate (R00299, EC 2.7.1.2). Catalysed by glucokinase: EOJ32_01925.
* D-Glucose 6-phosphate <=> D-Fructose 6-phosphate (R00771, EC 5.3.1.9). Catalysed by glucose-6-phosphate isomerase: EOJ32_08400.
* UDP-glucose + D-Glucose 6-phosphate => alpha,alpha'-Trehalose 6-phosphate. UDP-glucose + alpha-D-Glucose 6-phosphate <=> UDP + alpha,alpha'-Trehalose 6-phosphate (R02737, EC 2.4.1.15). Catalysed by trehalose 6-phosphate synthase: EOJ32_02955.
* alpha,alpha'-Trehalose 6-phosphate => alpha,alpha-Trehalose. alpha,alpha'-Trehalose 6-phosphate + H2O <=> alpha,alpha-Trehalose + Orthophosphate (R02778, EC 3.1.3.12). Catalysed by trehalose 6-phosphate phosphatase: otsB (EOJ32_02950).
* alpha-Maltose 1-phosphate => Amylose. alpha-Maltose 1-phosphate + Amylose(n) <=> Orthophosphate + Amylose(n+2) (R09994, EC 2.4.99.16). Catalysed by starch synthase (maltosyl-transferring): EOJ32_17910.
* Cellobiose => D-Glucose. Cellobiose + H2O <=> 2 D-Glucose (R00306, EC 3.2.1.21). Catalysed by beta-glucosidase: EOJ32_06020.
* Cellodextrin => Cellobiose + D-Glucose. Cellodextrin + (n-2) H2O <=> (n-2) D-Glucose + Cellobiose (R02887, EC 3.2.1.21). Catalysed by beta-glucosidase: EOJ32_06020.
* Starch <=> Dextrin + Maltose (R02112, EC 3.2.1.1). Catalysed by maltose alpha-D-glucosyltransferase / alpha-amylase: treS (EOJ32_17915).
* Maltose => D-Glucose. Maltose + H2O <=> 2 D-Glucose (R00028, EC 3.2.1.20). Catalysed by alpha-glucosidase: EOJ32_02515, EOJ32_03015.
* Maltose <=> alpha,alpha-Trehalose (R01557, EC 5.4.99.16). Catalysed by maltose alpha-D-glucosyltransferase / alpha-amylase: treS.
* Maltose => D-Glucose + Amylose. Amylose + n D-Glucose <=> n Maltose (R05196, EC 2.4.1.25). Catalysed by 4-alpha-glucanotransferase: malQ.
* Maltodextrin => Maltose. Maltodextrin + H2O <=> Maltose (R11262, EC 3.2.1.1). Catalysed by maltose alpha-D-glucosyltransferase / alpha-amylase: treS.
* UDP-glucose => Sucrose 6'-phosphate. UDP-glucose + D-Fructose 6-phosphate <=> UDP + Sucrose 6'-phosphate (R00766, EC 2.4.1.14). Catalysed by sucrose-phosphate synthase: EOJ32_16725.
* Sucrose => D-Glucose + D-Fructose. Sucrose + H2O <=> D-Fructose + D-Glucose (R00801, EC 3.2.1.20). Catalysed by alpha-glucosidase: EOJ32_02515, EOJ32_03015.
* D-Fructose => D-Fructose 6-phosphate. ATP + D-Fructose <=> ADP + D-Fructose 6-phosphate (R00760, EC 2.7.1.4). Catalysed by fructokinase: EOJ32_14500.
* Sucrose => D-Fructose + Amylose. Sucrose + Amylose <=> D-Fructose + Amylose (R01823, EC 2.4.1.4). Catalysed by amylosucrase: EOJ32_03040.
* beta-D-Glucoside => D-Glucose. beta-D-Glucoside + H2O <=> D-Glucose + ROH (R03527, EC 3.2.1.21). Catalysed by beta-glucosidase: EOJ32_06020.

This pathway is Starch and sucrose metabolism - Paracoccus sp. Arc7-R13.
KEGG pathway parr00500
Class: Metabolism > Carbohydrate metabolism

[Modules complete in this genome]
* Trehalose biosynthesis, D-glucose-1P => trehalose (M00565)
* Glycogen biosynthesis, glucose-1P => glycogen/starch (M00854)
